L-phenylalanine biosynthesis in Lachnoanaerobaculum gingivalis

Class: Amino-acid biosynthesis. Proteins placed by automatic annotation (unreviewed entries).

Sub-pathway: phenylpyruvate from prephenate
Step 1 of 1: prephenate dehydratase (EC 4.2.1.51). Genes: pheA (EHV10_04965, A0A3P3QXD5)
  prephenate + H(+) = 3-phenylpyruvate + CO2 + H2O [RHEA:21648]
